A KEGG organism pathway
Organism: Flagellimonas ulvae (Prokaryotes > Bacteria > Bacteroidota > Flagellimonas)
The steps and any description are KEGG's general ones. This genome's genes are matched to them by orthology.
Only part of this genome's gene assignments is listed here.

Interactions and regulation (reference wiring, genes placed by orthology)
lpxA activates KDO2-lipid A.

Genes
lpxA (ACOKFD_02665): UDP-N-acetylglucosamine acyltransferase [K00677; EC 2.3.1.129]

Name of this pathway: Cationic antimicrobial peptide (CAMP) resistance - Flagellimonas ulvae
KEGG pathway fue01503
Class: Human Diseases > Drug resistance: antimicrobial
